Organism: Oryza sativa Japonica Group. PlantSEED functional roles with their genes and reactions; genes were assigned by protein similarity to curated Arabidopsis enzymes.

Aspartate aminotransferase (EC 2.6.1.1)
  genes: LOC_Os01g55540.1, LOC_Os06g35540.1, LOC_Os02g14110.1, LOC_Os02g55420.1, LOC_Os01g65090.1
  2-Oxoglutarate + L-Tyrosine <=> L-Glutamate + p-hydroxyphenylpyruvate
  2-Oxoglutarate + L-Phenylalanine <=> L-Glutamate + Phenylpyruvate
  2-Oxoglutarate + L-Aspartate <=> L-Glutamate + Oxaloacetate
Histidinol-phosphate aminotransferase (EC 2.6.1.9)
  genes: LOC_Os02g47940.1
  2-Oxoglutarate + L-histidinol-phosphate <=> L-Glutamate + imidazole acetol-phosphate
  2-Oxoglutarate + L-Tyrosine <=> L-Glutamate + p-hydroxyphenylpyruvate
Glutamate--prephenate aminotransferase (EC 2.6.1.79)
  genes: LOC_Os01g65090.1
  2-Oxoglutarate + Pretyrosine <=> L-Glutamate + Prephenate
Prephenate dehydratase (EC 4.2.1.51)
  genes: LOC_Os09g39260.1, LOC_Os04g33390.1, LOC_Os07g49390.1, LOC_Os03g17730.1
  H+ + Prephenate => H2O + CO2 + Phenylpyruvate
Tyrosine aminotransferase (EC 2.6.1.5)
  genes: LOC_Os02g19924.1, LOC_Os06g23684.1, LOC_Os11g35040.1, LOC_Os02g20360.1, LOC_Os11g42510.1, LOC_Os02g19970.1
  2-Oxoglutarate + L-Tyrosine <=> L-Glutamate + p-hydroxyphenylpyruvate
Arogenate dehydratase (EC 4.2.1.91)
  genes: LOC_Os09g39230.1, LOC_Os09g39260.1, LOC_Os04g33390.1, LOC_Os07g49390.1, LOC_Os03g17730.1
  H+ + Pretyrosine => H2O + CO2 + L-Phenylalanine
Arogenate dehydrogenase (EC 1.3.1.78)
  genes: LOC_Os06g35050.1, LOC_Os06g49520.1, LOC_Os06g49505.1
  NADP + Pretyrosine => NADPH + CO2 + L-Tyrosine
Chorismate mutase III (EC 5.4.99.5)
  genes: LOC_Os08g34290.1, LOC_Os02g08410.1, LOC_Os12g38900.1, LOC_Os01g55870.1
  Chorismate => Prephenate

PlantSEED subsystem: Tyrosine and phenylalanine metabolism.
Class: Amino acids
MetaCyc pathways covered: L-tyrosine biosynthesis II; L-phenylalanine biosynthesis II; L-tyrosine biosynthesis I